AGORA2 Vibrio rotiferianus DAT722: Urea cycle
Organism: Vibrio rotiferianus DAT722
6 reactions and 8 genes.

reaction | equation | compartment | EC | gene rule | PMID
N-acetylglutamate synthase | Acetyl-CoA + L-glutamate => N-acetyl-L-glutamate(2-) + CoA + H+ | cytosol | 2.3.1.1 | Vibrio_rotiferianus_DAT722__.RAST.CDS.2393 or Vibrio_rotiferianus_DAT722__.RAST.CDS.895 or Vibrio_rotiferianus_DAT722__.RAST.CDS.4955 | -
Acetylornithine deacetylase, reversible | N(2)-acetyl-L-ornithine + H2O <=> Acetate + Ornithine | cytosol | 3.5.1.14, 3.5.1.16 | Vibrio_rotiferianus_DAT722__.RAST.CDS.4959 or Vibrio_rotiferianus_DAT722__.RAST.CDS.1691 | -
ornithine carbamoyltransferase | Carbamoyl phosphate + Ornithine <=> L-citrulline + H+ + phosphate | cytosol | 2.1.3.3 | Vibrio_rotiferianus_DAT722__.RAST.CDS.1899 | -
Ornithine Decarboxylase | H+ + Ornithine => CO2 + Putrescine | cytosol | 4.1.1.17 | Vibrio_rotiferianus_DAT722__.RAST.CDS.1667 | -
N-acetyl-g-glutamyl-phosphate reductase | 2-acetamido-5-oxopentanoate + NADP+ + phosphate <=> N-acetyl-L-gamma-glutamyl phosphate(3-) + H+ + NADPH | cytosol | 1.2.1.38 | Vibrio_rotiferianus_DAT722__.RAST.CDS.4958 | -
L-Glutamate 5-Semialdehyde Dehydratase (Spontaneous) | L-Glutamate 5-semialdehyde => 1-Pyrroline-5-carboxylate + H2O + H+ | cytosol | - | - | -

Genes: Vibrio_rotiferianus_DAT722__.RAST.CDS.2393, Vibrio_rotiferianus_DAT722__.RAST.CDS.895, Vibrio_rotiferianus_DAT722__.RAST.CDS.4955, Vibrio_rotiferianus_DAT722__.RAST.CDS.4959, Vibrio_rotiferianus_DAT722__.RAST.CDS.1691, Vibrio_rotiferianus_DAT722__.RAST.CDS.4958, Vibrio_rotiferianus_DAT722__.RAST.CDS.1899, Vibrio_rotiferianus_DAT722__.RAST.CDS.1667